Lipid metabolism > lipid trafficking > endoplasmic reticulum-plastid lipid transfer > TGD lipid importer complex > substrate binding component TGD2
Oryza alta, MapMan bin assignment (PLAZA 5.0)

Identifier: 5.8.2.2.2
Parent bin: Lipid metabolism > lipid trafficking > endoplasmic reticulum-plastid lipid transfer > TGD lipid importer complex

Genes assigned to this bin (3):
- GWHGAZTO007176
- GWHGAZTO059486
- GWHGAZTO082542
